Organism: Acer truncatum
Source: MapMan bin assignment (PLAZA 5.0)

Genes assigned to this bin (3):
- Atru.chr11.2120
- Atru.chr11.2136
- Atru.chr9.2547

MapMan bin: Vesicle trafficking > post-Golgi trafficking > clathrin coated vesicle (CCV) machinery > AP-1 trans-Golgi network cargo adaptor complex > medium subunit mu (AP1M)
Identifier: 22.3.1.2.3
Parent bin: Vesicle trafficking > post-Golgi trafficking > clathrin coated vesicle (CCV) machinery > AP-1 trans-Golgi network cargo adaptor complex
